Glycerol fermentation in Paxillus involutus ATCC 200175

Class: Polyol metabolism. Proteins placed by automatic annotation (unreviewed entries).

Sub-pathway: glycerone phosphate from glycerol (oxidative route)
Step 2 of 2: glycerone kinase (EC 2.7.1.29); triokinase (EC 2.7.1.28). Genes: PAXINDRAFT_82830 (A0A0C9SU28), PAXINDRAFT_45011 (A0A0C9TPJ0)
  dihydroxyacetone + ATP = dihydroxyacetone phosphate + ADP + H(+) [RHEA:15773]
  D-glyceraldehyde + ATP = D-glyceraldehyde 3-phosphate + ADP + H(+) [RHEA:13941]
